# Photosynthesis - antenna proteins - Sorghum bicolor (sorghum)
KEGG pathway sbi00196
Organism: Sorghum bicolor (sorghum) (Eukaryotes > Plants > Monocots > Grass family)
Projected from a reference pathway through KEGG orthologs, so not all of it need apply to this organism.
Class: Metabolism > Energy metabolism

The chlorophyll-binding subunits of photosystems I and II are internal antenna light-harvesting proteins of oxygenic photosynthesis. The antenna proteins that exist in phycobilisomes in cyanobacteria and light-harvesting chlorophyll protein complexes in green plants act as peripheral antenna systems, enabling more efficient absorption of light energy.

## Genes
* 8077179: chlorophyll a-b binding protein 1B-21, chloroplastic [K08907]
* 110432431: photosystem I chlorophyll a/b-binding protein 2, chloroplastic [K08908]
* 110432811: photosystem I chlorophyll a/b-binding protein 6, chloroplastic [K08908]
* 8155454: photosystem I chlorophyll a/b-binding protein 6, chloroplastic [K08908]
* 110430685: chlorophyll a-b binding protein 8, chloroplastic [K08909]
* 110437218: chlorophyll a-b binding protein 4, chloroplastic [K08910]
* 8075198: photosystem I chlorophyll a/b-binding protein 5, chloroplastic [K08911]
* 8074608: chlorophyll a-b binding protein M9, chloroplastic [K08912]
* 8077219: chlorophyll a-b binding protein 1, chloroplastic [K08912]
* 8077222: chlorophyll a-b binding protein 2, chloroplastic [K08912]
* 8082204: chlorophyll a-b binding protein of LHCII type 1 [K08912]
* 8082496: chlorophyll a-b binding protein of LHCII type 1 [K08912]
* 8062994: chlorophyll a-b binding protein 5, chloroplastic [K08913]
* 8081748: chlorophyll a-b binding protein of LHCII type III, chloroplastic [K08914]
* 8081744: chlorophyll a-b binding protein CP29.2, chloroplastic [K08915]
* 8057152: chlorophyll a-b binding protein CP26, chloroplastic [K08916]
* 8085855: chlorophyll a-b binding protein CP24 10B, chloroplastic [K08917]
* 8064653: chlorophyll a-b binding protein of LHCII type 1 [K14172]
